D-ribose degradation in Mycobacterium haemophilum

Class: Carbohydrate metabolism. Proteins placed by automatic annotation (unreviewed entries).

Sub-pathway: D-ribose 5-phosphate from beta-D-ribopyranose
Step 2 of 2: ribokinase (EC 2.7.1.15). Genes: rbsK (ABH38_08345, A0A0I9V455)
  D-ribose + ATP = D-ribose 5-phosphate + ADP + H(+) [RHEA:13697]
